A KEGG organism pathway
Organism: Fervidobacterium islandicum (Prokaryotes > Bacteria > Thermotogota > Fervidobacterium)
Projected from a reference pathway through KEGG orthologs, so not all of it need apply to this organism.

Reaction sequence 1:
1) D-Fructose 6-phosphate + D-Glyceraldehyde 3-phosphate <=> D-Erythrose 4-phosphate + D-Xylulose 5-phosphate (R01067, EC 2.2.1.1). Catalysed by transketolase: NA23_06150, NA23_06155, NA23_09795.
2) D-Erythrose 4-phosphate + D-Fructose 6-phosphate <=> Sedoheptulose 7-phosphate + D-Glyceraldehyde 3-phosphate. Sedoheptulose 7-phosphate + D-Glyceraldehyde 3-phosphate <=> D-Erythrose 4-phosphate + D-Fructose 6-phosphate (R08575, EC 2.2.1.2). Catalysed by transaldolase: fsa (NA23_09455).
3) Sedoheptulose 7-phosphate + D-Glyceraldehyde 3-phosphate <=> D-Ribose 5-phosphate + D-Xylulose 5-phosphate (R01641, EC 2.2.1.1). Catalysed by transketolase: NA23_06150, NA23_06155, NA23_09795.
4) D-Xylulose 5-phosphate <=> D-Ribulose 5-phosphate. D-Ribulose 5-phosphate <=> D-Xylulose 5-phosphate (R01529, EC 5.1.3.1). Catalysed by ribulose-phosphate 3-epimerase: rpe (NA23_05490).
5) D-Ribulose 5-phosphate <=> D-Ribose 5-phosphate. D-Ribose 5-phosphate <=> D-Ribulose 5-phosphate (R01056, EC 5.3.1.6). Catalysed by ribose 5-phosphate isomerase B: rpiB (NA23_04920), NA23_06135.

Reaction sequence 2 (genes listed for only part of it):
1) beta-D-Glucose 6-phosphate => D-Glucono-1,5-lactone 6-phosphate. Reaction R02736 or R10907. No gene is listed for this step.
2) D-Glucono-1,5-lactone 6-phosphate => 6-Phospho-D-gluconate. Reaction R02035. No gene is listed for this step.
3) 6-Phospho-D-gluconate => D-Ribulose 5-phosphate. 6-Phospho-D-gluconate + NADP+ <=> D-Ribulose 5-phosphate + CO2 + NADPH + H+ (R01528, EC 1.1.1.44). Catalysed by 6-phosphogluconate dehydrogenase: gndA (NA23_00805). Alternatively: 6-Phospho-D-gluconate + NAD+ <=> D-Ribulose 5-phosphate + CO2 + NADH + H+ (R10221, EC 1.1.1.343). Catalysed by 6-phosphogluconate dehydrogenase: gndA.
4) D-Ribulose 5-phosphate <=> D-Xylulose 5-phosphate. Reaction R01529 (rpe), as in step 4 of reaction sequence 1.
5) From the product of step 3: D-Ribulose 5-phosphate <=> D-Ribose 5-phosphate. Reaction R01056 (rpiB, NA23_06135), as in step 5 of reaction sequence 1.
6) D-Ribose 5-phosphate + D-Xylulose 5-phosphate <=> Sedoheptulose 7-phosphate + D-Glyceraldehyde 3-phosphate. Reaction R01641 (NA23_06150, NA23_06155, NA23_09795), as in step 3 of reaction sequence 1.
7) Sedoheptulose 7-phosphate + D-Glyceraldehyde 3-phosphate <=> D-Erythrose 4-phosphate + D-Fructose 6-phosphate. Reaction R08575 (fsa), as in step 2 of reaction sequence 1.
8) D-Erythrose 4-phosphate + D-Xylulose 5-phosphate <=> D-Fructose 6-phosphate + D-Glyceraldehyde 3-phosphate. Reaction R01067 (NA23_06150, NA23_06155, NA23_09795), as in step 1 of reaction sequence 1.
9) D-Fructose 6-phosphate <=> alpha-D-Glucose 6-phosphate. alpha-D-Glucose 6-phosphate <=> D-Fructose 6-phosphate (R13199, EC 5.3.1.9). Catalysed by glucose-6-phosphate isomerase: NA23_07595.
10) alpha-D-Glucose 6-phosphate <=> beta-D-Glucose 6-phosphate (R02739, EC 5.3.1.9). Catalysed by glucose-6-phosphate isomerase: NA23_07595.

Reaction sequence 3 (genes listed for only part of it):
1) D-Ribulose 5-phosphate + Formaldehyde <=> D-arabino-Hex-3-ulose 6-phosphate. Reaction R05338. No gene is listed for this step.
2) D-arabino-Hex-3-ulose 6-phosphate <=> D-Fructose 6-phosphate. Reaction R05339. No gene is listed for this step.
3) D-Fructose 6-phosphate => D-Fructose 1,6-bisphosphate. ATP + D-Fructose 6-phosphate <=> ADP + D-Fructose 1,6-bisphosphate (R00756, EC 2.7.1.11). Catalysed by 6-phosphofructokinase 1: pfkA (NA23_09900); 6-phosphofructokinase 2: NA23_08785; ATP-dependent phosphofructokinase / diphosphate-dependent phosphofructokinase: NA23_08660, NA23_07300.
4) D-Fructose 1,6-bisphosphate <=> D-Glyceraldehyde 3-phosphate. D-Fructose 1,6-bisphosphate <=> Glycerone phosphate + D-Glyceraldehyde 3-phosphate (R01068, EC 4.1.2.13). Catalysed by fructose-bisphosphate aldolase, class II: fba (NA23_02765).

Further reactions:
  2-Dehydro-3-deoxy-6-phospho-D-gluconate <=> D-Glyceraldehyde 3-phosphate + Pyruvate (R05605, EC 4.1.2.14). Catalysed by 2-dehydro-3-deoxyphosphogluconate aldolase / (4S)-4-hydroxy-2-oxoglutarate aldolase: NA23_00780.
  D-Ribose 5-phosphate <=> 5-Phospho-alpha-D-ribose 1-diphosphate. ATP + D-Ribose 5-phosphate <=> AMP + 5-Phospho-alpha-D-ribose 1-diphosphate (R01049, EC 2.7.6.1). Catalysed by ribose-phosphate pyrophosphokinase: NA23_04305.
  D-Fructose 6-phosphate <=> D-Fructose 1,6-bisphosphate. Diphosphate + D-Fructose 6-phosphate <=> Orthophosphate + D-Fructose 1,6-bisphosphate (R00764, EC 2.7.1.90). Catalysed by ATP-dependent phosphofructokinase / diphosphate-dependent phosphofructokinase: NA23_08660, NA23_07300.
  D-Fructose 1,6-bisphosphate => D-Fructose 6-phosphate. D-Fructose 1,6-bisphosphate + H2O <=> D-Fructose 6-phosphate + Orthophosphate (R00762, EC 3.1.3.11). Catalysed by fructose-1,6-bisphosphatase II: glpX (NA23_07900).
  alpha-D-Glucose 6-phosphate <=> beta-D-Fructose 6-phosphate (R02740, EC 5.3.1.9). Catalysed by glucose-6-phosphate isomerase: NA23_07595.
  D-Gluconic acid => 6-Phospho-D-gluconate. ATP + D-Gluconic acid <=> ADP + 6-Phospho-D-gluconate (R01737, EC 2.7.1.12). Catalysed by gluconokinase: NA23_00785, NA23_00770.
  D-Glycerate => 2-Phospho-D-glycerate. D-Glycerate + ATP <=> 2-Phospho-D-glycerate + ADP (R08572, EC 2.7.1.165). Catalysed by glycerate 2-kinase: NA23_07490.
  D-Ribose <=> D-Ribose 5-phosphate. ATP + D-Ribose <=> ADP + D-Ribose 5-phosphate (R01051, EC 2.7.1.15). Catalysed by ribokinase: rbsK (NA23_00860), NA23_06740.
  alpha-D-Ribose 1-phosphate <=> D-Ribose 5-phosphate (R01057, EC 5.4.2.2). Catalysed by phosphoglucomutase: NA23_06460.
  2-Deoxy-D-ribose 5-phosphate <=> D-Glyceraldehyde 3-phosphate. 2-Deoxy-D-ribose 5-phosphate <=> D-Glyceraldehyde 3-phosphate + Acetaldehyde (R01066, EC 4.1.2.4). Catalysed by deoxyribose-phosphate aldolase: deoC (NA23_00305).
  Deoxyribose <=> 2-Deoxy-D-ribose 5-phosphate. 2-Deoxy-D-ribose 5-phosphate + ADP <=> Deoxyribose + ATP (R02750, EC 2.7.1.15). Catalysed by ribokinase: rbsK, NA23_06740.

The pathway described above: Pentose phosphate pathway - Fervidobacterium islandicum
KEGG pathway fia00030
Class: Metabolism > Carbohydrate metabolism

Modules complete in this genome:
  PRPP biosynthesis, ribose-5P => PRPP (M00005)
  Pentose phosphate pathway, non-oxidative phase, fructose-6P => ribose-5P (M00007)
